# Folate biosynthesis - Arcobacter aquimarinus
KEGG pathway aaqi00790
Organism: Arcobacter aquimarinus (Prokaryotes > Bacteria > Campylobacterota > Arcobacter)
Genes are placed on KEGG's reference pathway by orthology. The organism may not use every step.
Class: Metabolism > Metabolism of cofactors and vitamins

PreQ1 biosynthesis, GTP => 7-Aminomethyl-7-deazaguanine (module M00988, complete in this genome):
(1) GTP => Formamidopyrimidine nucleoside triphosphate. GTP + H2O <=> Formamidopyrimidine nucleoside triphosphate (R00428, EC 3.5.4.16). Catalysed by GTP cyclohydrolase IA: folE (AAQM_1848); GTP cyclohydrolase I: AAQM_2126.
(2) Formamidopyrimidine nucleoside triphosphate => 2,5-Diaminopyrimidine nucleoside triphosphate. Formamidopyrimidine nucleoside triphosphate + H2O <=> 2,5-Diaminopyrimidine nucleoside triphosphate + Formate (R05046, EC 3.5.4.16). Catalysed by GTP cyclohydrolase IA: folE; GTP cyclohydrolase I: AAQM_2126.
(3) 2,5-Diaminopyrimidine nucleoside triphosphate <=> 2,5-Diamino-6-(5'-triphosphoryl-3',4'-trihydroxy-2'-oxopentyl)-amino-4-oxopyrimidine (R05048, EC 3.5.4.16). Catalysed by GTP cyclohydrolase IA: folE; GTP cyclohydrolase I: AAQM_2126.
(4) 2,5-Diamino-6-(5'-triphosphoryl-3',4'-trihydroxy-2'-oxopentyl)-amino-4-oxopyrimidine => 7,8-Dihydroneopterin 3'-triphosphate. 7,8-Dihydroneopterin 3'-triphosphate + H2O <=> 2,5-Diamino-6-(5'-triphosphoryl-3',4'-trihydroxy-2'-oxopentyl)-amino-4-oxopyrimidine (R04639, EC 3.5.4.16). Catalysed by GTP cyclohydrolase IA: folE; GTP cyclohydrolase I: AAQM_2126.
(5) 7,8-Dihydroneopterin 3'-triphosphate => 6-Carboxy-5,6,7,8-tetrahydropterin. 7,8-Dihydroneopterin 3'-triphosphate + H2O <=> 6-Carboxy-5,6,7,8-tetrahydropterin + Acetaldehyde + Triphosphate (R09959, EC 4.1.2.50). Catalysed by 6-pyruvoyltetrahydropterin/6-carboxytetrahydropterin synthase: AAQM_0756, queD (AAQM_2220).
(6) 6-Carboxy-5,6,7,8-tetrahydropterin => 7-Carboxy-7-carbaguanine. 6-Carboxy-5,6,7,8-tetrahydropterin <=> 7-Carboxy-7-carbaguanine + Ammonia (R10002, EC 4.3.99.3). Catalysed by 7-carboxy-7-deazaguanine synthase: queE (AAQM_2221).
(7) 7-Carboxy-7-carbaguanine => 7-Cyano-7-carbaguanine. 2 ATP + Ammonia + 7-Carboxy-7-carbaguanine <=> 2 AMP + 2 Diphosphate + 7-Cyano-7-carbaguanine (R09978, EC 6.3.4.20). Catalysed by 7-cyano-7-deazaguanine synthase: queC (AAQM_2219).
(8) 7-Cyano-7-carbaguanine => 7-Aminomethyl-7-carbaguanine. 7-Aminomethyl-7-carbaguanine + 2 NADP+ <=> 7-Cyano-7-carbaguanine + 2 NADPH + 2 H+ (R07605, EC 1.7.1.13). Catalysed by 7-cyano-7-deazaguanine reductase: queF (AAQM_0005).

Molybdenum cofactor biosynthesis, GTP => molybdenum cofactor (module M00880, complete in this genome):
(1) GTP => (8S)-3',8-Cyclo-7,8-dihydroguanosine 5'-triphosphate. GTP + S-Adenosyl-L-methionine + Reduced acceptor <=> (8S)-3',8-Cyclo-7,8-dihydroguanosine 5'-triphosphate + 5'-Deoxyadenosine + L-Methionine + Acceptor (R09394, EC 4.1.99.22). Catalysed by GTP 3',8-cyclase: moaA (AAQM_0419).
(2) (8S)-3',8-Cyclo-7,8-dihydroguanosine 5'-triphosphate => Precursor Z. (8S)-3',8-Cyclo-7,8-dihydroguanosine 5'-triphosphate + H2O <=> Precursor Z + Diphosphate (R11372, EC 4.6.1.17). Catalysed by cyclic pyranopterin monophosphate synthase: moaC (AAQM_2456).
(3) Precursor Z => Molybdopterin. Precursor Z + 2 Thiocarboxy-[sulfur-carrier protein] <=> Molybdopterin + 2 Sulfur-carrier protein (R09395, EC 2.8.1.12). Catalysed by molybdopterin synthase catalytic subunit: moaE (AAQM_2169).
(4) Molybdopterin => Adenylated molybdopterin. ATP + Molybdopterin <=> Diphosphate + Adenylated molybdopterin (R09726, EC 2.7.7.75). Catalysed by molybdopterin adenylyltransferase: mogA (AAQM_1518).
(5) Adenylated molybdopterin => Molybdoenzyme molybdenum cofactor. Adenylated molybdopterin + Molybdate <=> Molybdoenzyme molybdenum cofactor + AMP + H2O (R09735, EC 2.10.1.1). Catalysed by molybdopterin molybdotransferase: moeA1 (AAQM_1214), moeA2 (AAQM_2218).

Tetrahydrofolate biosynthesis, GTP => THF (module M00126, partly present):
(1) GTP => Formamidopyrimidine nucleoside triphosphate. Reaction R00428 (folE, AAQM_2126), as in step 1 of module M00988.
(2) Formamidopyrimidine nucleoside triphosphate => 2,5-Diaminopyrimidine nucleoside triphosphate. Reaction R05046 (folE, AAQM_2126), as in step 2 of module M00988.
(3) 2,5-Diaminopyrimidine nucleoside triphosphate => 2,5-Diamino-6-(5'-triphosphoryl-3',4'-trihydroxy-2'-oxopentyl)-amino-4-oxopyrimidine. Reaction R05048 (folE, AAQM_2126), as in step 3 of module M00988.
(4) 2,5-Diamino-6-(5'-triphosphoryl-3',4'-trihydroxy-2'-oxopentyl)-amino-4-oxopyrimidine => 7,8-Dihydroneopterin 3'-triphosphate. Reaction R04639 (folE, AAQM_2126), as in step 4 of module M00988.
(5) 7,8-Dihydroneopterin 3'-triphosphate => Dihydroneopterin phosphate. Reaction R04638. No gene is listed for this step.
(6) Dihydroneopterin phosphate => 7,8-Dihydroneopterin. Reaction R04621. No gene is listed for this step.
(7) 7,8-Dihydroneopterin => 6-(Hydroxymethyl)-7,8-dihydropterin. 7,8-Dihydroneopterin <=> Glycolaldehyde + 6-(Hydroxymethyl)-7,8-dihydropterin (R03504, EC 4.1.2.25). Catalysed by 7,8-dihydroneopterin aldolase/epimerase/oxygenase: folB (AAQM_2247).
(8) 6-(Hydroxymethyl)-7,8-dihydropterin => 6-Hydroxymethyl-7,8-dihydropterin diphosphate. ATP + 6-(Hydroxymethyl)-7,8-dihydropterin <=> AMP + 6-Hydroxymethyl-7,8-dihydropterin diphosphate (R03503, EC 2.7.6.3). Catalysed by 2-amino-4-hydroxy-6-hydroxymethyldihydropteridine diphosphokinase: folK (AAQM_0535).
(9) From the product of step 7: 6-(Hydroxymethyl)-7,8-dihydropterin => Dihydropteroate. 6-(Hydroxymethyl)-7,8-dihydropterin + 4-Aminobenzoate <=> Dihydropteroate + H2O (R03066, EC 2.5.1.15). Catalysed by dihydropteroate synthase: folP (AAQM_1273).
(10) From the product of step 8: 6-Hydroxymethyl-7,8-dihydropterin diphosphate => Dihydropteroate. 6-Hydroxymethyl-7,8-dihydropterin diphosphate + 4-Aminobenzoate <=> Diphosphate + Dihydropteroate (R03067, EC 2.5.1.15). Catalysed by dihydropteroate synthase: folP.
(11) Dihydropteroate => Dihydrofolate. ATP + Dihydropteroate + L-Glutamate <=> ADP + Orthophosphate + Dihydrofolate (R02237, EC 6.3.2.12, 6.3.2.17). Catalysed by dihydrofolate synthase / folylpolyglutamate synthase: folC (AAQM_0463).
(12) Dihydrofolate <=> Tetrahydrofolate. Reaction R00936 or R00939. No gene is listed for this step.

Further reactions:
GTP => 2,5-Diamino-6-(5-phospho-D-ribosylamino)pyrimidin-4(3H)-one. GTP + 4 H2O <=> Formate + 2,5-Diamino-6-(5-phospho-D-ribosylamino)pyrimidin-4(3H)-one + 2 Orthophosphate (R00425, EC 3.5.4.25). Catalysed by GTP cyclohydrolase II: ribA1 (AAQM_0129), ribA2 (AAQM_1390); 3,4-dihydroxy 2-butanone 4-phosphate synthase / GTP cyclohydrolase II: ribAB (AAQM_1294).
7,8-Dihydroneopterin 3'-triphosphate => 6-Pyruvoyltetrahydropterin. 7,8-Dihydroneopterin 3'-triphosphate <=> 6-Pyruvoyltetrahydropterin + Triphosphate (R04286, EC 4.2.3.12). Catalysed by 6-pyruvoyltetrahydropterin/6-carboxytetrahydropterin synthase: AAQM_0756, queD.
7,8-Dihydroneopterin => 7,8-Dihydroxanthopterin. 7,8-Dihydroneopterin + Oxygen <=> 7,8-Dihydroxanthopterin + Formate + Glycolaldehyde (R11037, EC 1.13.11.81). Catalysed by 7,8-dihydroneopterin aldolase/epimerase/oxygenase: folB.
7,8-Dihydroneopterin <=> 7,8-Dihydromonapterin (R11073, EC 5.1.99.8). Catalysed by 7,8-dihydroneopterin aldolase/epimerase/oxygenase: folB.
Tetrahydrofolate <=> THF-L-glutamate. ATP + Tetrahydrofolate + L-Glutamate <=> ADP + Orthophosphate + THF-L-glutamate (R00942, EC 6.3.2.17). Catalysed by dihydrofolate synthase / folylpolyglutamate synthase: folC.
Molybdoenzyme molybdenum cofactor => Guanylyl molybdenum cofactor. Molybdoenzyme molybdenum cofactor + GTP <=> Guanylyl molybdenum cofactor + Diphosphate (R11581, EC 2.7.7.77). Catalysed by molybdenum cofactor guanylyltransferase: mobA (AAQM_0175).
Chorismate => 4-Amino-4-deoxychorismate. Chorismate + L-Glutamine <=> 4-Amino-4-deoxychorismate + L-Glutamate (R01716, EC 2.6.1.85). Catalysed by para-aminobenzoate synthetase component I: pabB (AAQM_0328).
4-Amino-4-deoxychorismate => 4-Aminobenzoate. 4-Amino-4-deoxychorismate <=> 4-Aminobenzoate + Pyruvate (R05553, EC 4.1.3.38). Catalysed by 4-amino-4-deoxychorismate lyase: AAQM_0329.
THF-polyglutamate <=> THF-polyglutamate. ATP + THF-polyglutamate(n) + L-Glutamate <=> ADP + Orthophosphate + THF-polyglutamate(n+1) (R04241, EC 6.3.2.17). Catalysed by dihydrofolate synthase / folylpolyglutamate synthase: folC.

Modules complete in this genome:
Molybdenum cofactor biosynthesis, GTP => molybdenum cofactor (M00880)
PreQ1 biosynthesis, GTP => 7-Aminomethyl-7-deazaguanine (M00988)
